Mycolic acid biosynthesis - Cupriavidus pinatubonensis JMP134
KEGG pathway reu00074
Organism: Cupriavidus pinatubonensis JMP134 (Prokaryotes > Bacteria > Betaproteobacteria > Cupriavidus)
Genes are placed on KEGG's reference pathway by orthology. The organism may not use every step.
Class: Metabolism > Lipid metabolism

Mycolic acids are alpha-alkyl, beta-hydroxy long-chain fatty acids, which are essential components of the cell walls of mycobacteria and related bacteria such as Nocardia and Rhodococcus. The structures of mycolic acids are composed of a meromycolic chain and an alpha-branch. Functional groups and carbon chain lengths vary depending on the genus, species and strain levels of bacteria. Corynebacteria also synthesize mycolic acids, called corynomycolic acids, which are shorter and less modified than mycobacterial mycolic acids. In mycobacteria, the biosynthetic pathway starts with de novo synthesis and elongation of fatty acids by FAS I and FAS II, respectively. FAS II products undergo further elongation, desaturation and modification to produce meromycolic acids, while carboxylation of very-long-chain acyl-CoA further elongated by FAS I yields carboxyacyl-CoA (alpha-branch). Mycolic beta-ketoester formed by condensation of the activated meromycolic chain and the carboxylated acyl chain, upon reduction, leads to the mature mycolate, TMM (trehalose monomycolate). Mycolyltransferase (Ag85) then catalyzes the transfer of a mycolate from TMM to the cell wall arabinogalactan and to other TMMs to form mAGP and TDM (trehalose dimycolate), respectively.

## Reactions
Acetyl-CoA => Malonyl-CoA. ATP + Acetyl-CoA + HCO3- <=> ADP + Orthophosphate + Malonyl-CoA (R00742, EC 6.4.1.2). Catalysed by acetyl-CoA/propionyl-CoA/long-chain acyl-CoA carboxylase, biotin carboxylase, biotin carboxyl carrier protein: Reut_A2451.
Malonyl-CoA + Acyl-carrier protein => Malonyl-[acyl-carrier protein]. Malonyl-CoA + Acyl-carrier protein <=> CoA + Malonyl-[acyl-carrier protein] (R01626, EC 2.3.1.39). Catalysed by [acyl-carrier-protein] S-malonyltransferase: Reut_A2264.
Very-long-chain acyl-CoA => Very-long-chain alpha-carboxyacyl-CoA. ATP + Very-long-chain acyl-CoA + HCO3- <=> ADP + Orthophosphate + Very-long-chain alpha-carboxyacyl-CoA (R13256, EC 6.4.1.-). Catalysed by acetyl-CoA/propionyl-CoA/long-chain acyl-CoA carboxylase, biotin carboxylase, biotin carboxyl carrier protein: Reut_A2451.
Apo-[acyl-carrier protein] => Acyl-carrier protein. CoA + Apo-[acyl-carrier protein] <=> Adenosine 3',5'-bisphosphate + Acyl-carrier protein (R01625, EC 2.7.8.7). Catalysed by holo-[acyl-carrier protein] synthase: Reut_A2248.

## Other genes on the map
Reut_A2262: Acyl carrier protein (ACP) [K02078]
Reut_B3934: hypothetical protein [K02078]
